Organism: Zea mays
Source: MapMan bin assignment (PLAZA 5.0)

Genes assigned to this bin (1):
- LOC103646865 (fe-S cluster assembly factor HCF101, chloroplastic)

MapMan bin: Coenzyme metabolism > iron-sulfur cluster assembly machinery > plastidial SUF system > transfer phase > scaffold protein (HCF101)
Identifier: 7.11.1.2.3
Parent bin: Coenzyme metabolism > iron-sulfur cluster assembly machinery > plastidial SUF system > transfer phase
